L-threonine biosynthesis in Cronobacter sakazakii ATCC BAA-894

Class: Amino-acid biosynthesis. Proteins placed by automatic annotation (unreviewed entries).

Sub-pathway: L-threonine from L-aspartate
Step 1 of 5: aspartate kinase (EC 2.7.2.4). Genes: ESA_00067 (A7MPC0)
  L-aspartate + ATP = 4-phospho-L-aspartate + ADP [RHEA:23776]
Step 1 of 5: aspartate kinase (EC 2.7.2.4); homoserine dehydrogenase (EC 1.1.1.3). Genes: ESA_03335 (A7MIJ8), ESA_03821 (A7MNG6)
  L-aspartate + ATP = 4-phospho-L-aspartate + ADP [RHEA:23776]
  L-homoserine + NAD(+) = L-aspartate 4-semialdehyde + NADH + H(+) [RHEA:15757]
  L-homoserine + NADP(+) = L-aspartate 4-semialdehyde + NADPH + H(+) [RHEA:15761]
Step 2 of 5: aspartate-semialdehyde dehydrogenase (EC 1.2.1.11). Genes: asd (ESA_04308, A7MGF0)
  L-aspartate 4-semialdehyde + phosphate + NADP(+) = 4-phospho-L-aspartate + NADPH + H(+) [RHEA:24284]
Step 5 of 5: threonine synthase (EC 4.2.3.1). Genes: ESA_03333 (A7MIJ6)
  O-phospho-L-homoserine + H2O = L-threonine + phosphate [RHEA:10840]
